Polypeptide chain elongation in Evansella cellulosilytica DSM 2522

Class: Protein biosynthesis. Proteins placed by automatic annotation (unreviewed entries).

Other members. Genes: efp (Bcell_1698, E6TXN5)
